Carbohydrate-active enzymes of one genome, by CAZy family (locus or protein name [GenBank protein]).
Glycoside Hydrolases (GH) in 47 proteins; GlycosylTransferases (GT) in 36 proteins; Polysaccharide Lyases (PL) in 7 proteins; Carbohydrate Esterases (CE) in 6 proteins; Auxiliary Activitys (AA) in 2 proteins; Carbohydrate-Binding Modules (CBM) in 10 proteins

GH1 (1): YpsIP31758_2729 [ABS49663.1]
GH2 (1): YpsIP31758_1629 [ABS47972.1]
GH3 (3): YpsIP31758_1592 [ABS47117.1]; YpsIP31758_0532 [ABS47730.1]; YpsIP31758_2994 [ABS47950.1]
GH4 (1): YpsIP31758_3951 [ABS46414.1]
GH5 (1): YpsIP31758_0708 [ABS49253.1]
GH8 (1): YpsIP31758_4070 [ABS49326.1]
GH13 (2): YpsIP31758_0430 [ABS49430.1]; YpsIP31758_4138 [ABS49850.1]
GH18+CBM12 (1): YpsIP31758_0611 [ABS46807.1]
GH20 (1): YpsIP31758_2903 [ABS49330.1]
GH23 (4): YpsIP31758_3484 [ABS45983.1]; YpsIP31758_1146 [ABS46087.1]; YpsIP31758_1706 [ABS48026.1]; YpsIP31758_0817 [ABS49420.1]
GH23+CBM50+CBM50 (1): YpsIP31758_1051 [ABS45821.1]
GH24 (1): YpsIP31758_2236 (fragment) [ABS46674.1]
GH31 (1): YpsIP31758_0924 [ABS48607.1]
GH36 (1): YpsIP31758_2395 [ABS46413.1]
GH42 (1): YpsIP31758_0918 [ABS47957.1]
GH53 (1): YpsIP31758_0917 [ABS49427.1]
GH73 (1): YpsIP31758_2316 [ABS48101.1]
GH77 (1): YpsIP31758_3992 [ABS48753.1]
GH94 (1): YpsIP31758_0526 [ABS47128.1]
GH102 (1): YpsIP31758_0995 [ABS48643.1]
GH103 (2): YpsIP31758_2008 [ABS46291.1]; YpsIP31758_1351 [ABS49169.1]
GH104 (1): YpsIP31758_2206 [ABS45940.1]
GH105 (1): YpsIP31758_0933 [ABS46240.1]
GH130 (1): YpsIP31758_1530 [ABS46957.1]
GH154 (1): YpsIP31758_0930 [ABS46383.1]
GH186 (1): YpsIP31758_1552 (MdoG) [ABS46511.1]
GH192 (1): YpsIP31758_0524 [ABS49880.1]
GHnc (9): YpsIP31758_A0005 [ABS45590.1]; YpsIP31758_A0057 [ABS45592.1]; YpsIP31758_B0011 [ABS45725.1]; YpsIP31758_B0125 [ABS45748.1]; YpsIP31758_2503 [ABS46161.1]; YpsIP31758_3720 [ABS46853.1]; YpsIP31758_0738 [ABS49208.1]; YpsIP31758_0734 [ABS48134.1]; YpsIP31758_1582 [ABS47133.1]
GT1 (1): YpsIP31758_2100 [ABS45825.1]
GT2 (7): YpsIP31758_2102 [ABS46246.1]; YpsIP31758_2129 [ABS46646.1]; YpsIP31758_3045 [ABS47908.1]; YpsIP31758_3038 [ABS48594.1]; YpsIP31758_0066 [ABS48820.1]; YpsIP31758_1553 [ABS48904.1]; YpsIP31758_3933 [ABS49318.1]
GT4 (2): YpsIP31758_3042 [ABS46796.1]; YpsIP31758_3044 [ABS48343.1]
GT5 (1): YpsIP31758_4003 [ABS46461.1]
GT9 (4): YpsIP31758_3934 [ABS45782.1]; YpsIP31758_0069 [ABS46489.1]; YpsIP31758_3516 [ABS48295.1]; YpsIP31758_0068 [ABS49748.1]
GT19 (1): YpsIP31758_1026 [ABS47788.1]
GT25 (1): YpsIP31758_2590 [ABS46401.1]
GT26 (1): YpsIP31758_0193 [ABS45796.1]
GT28 (1): YpsIP31758_3387 [ABS49440.1]
GT30 (1): YpsIP31758_0067 [ABS49134.1]
GT35 (2): YpsIP31758_3993 [ABS46923.1]; YpsIP31758_4002 [ABS47716.1]
GT41 (1): YpsIP31758_3173 [ABS47358.1]
GT51 (4): YpsIP31758_2980 [ABS46267.1]; YpsIP31758_3972 [ABS49396.1]; YpsIP31758_0471 [ABS49514.1]; YpsIP31758_3334 [ABS49716.1]
GT56 (1): YpsIP31758_0191 [ABS49239.1]
GT60 (1): YpsIP31758_1357 [ABS49783.1]
GT83 (1): YpsIP31758_1729 [ABS49041.1]
GT108 (1): YpsIP31758_1531 [ABS45902.1]
GT119 (2): YpsIP31758_3388 (FtsW) [ABS46170.1]; YpsIP31758_2950 (MrdB) [ABS47000.1]
GT120 (1): YpsIP31758_0192 [ABS47564.1]
GT121 (1): YpsIP31758_3515 [ABS47351.1]
GT135 (1): YpsIP31758_3043 (WzY) [ABS45878.1]
PL2 (2): YpsIP31758_4066 [ABS48895.1]; YpsIP31758_1692 [ABS49747.1]
PL8 (1): YpsIP31758_0946 [ABS47913.1]
PL17 (1): YpsIP31758_3577 [ABS47198.1]
PL22 (1): YpsIP31758_1682 [ABS47791.1]
PL38 (2): YpsIP31758_3571 [ABS45858.1]; YpsIP31758_3576 [ABS47616.1]
CE4 (1): YpsIP31758_1058 [ABS48982.1]
CE4+GH153 (1): YpsIP31758_2130 [ABS49279.1]
CE8 (1): YpsIP31758_3511 [ABS49627.1]
CE9 (2): YpsIP31758_0936 [ABS46335.1]; YpsIP31758_2910 [ABS48159.1]
CE11 (1): YpsIP31758_3381 [ABS49439.1]
AA10 (1): YpsIP31758_3154 [ABS48022.1]
AA10+CBM12 (1): YpsIP31758_0610 [ABS49025.1]
CBM32 (1): YpsIP31758_4065 [ABS45783.1]
CBM34+GH13 (1): YpsIP31758_3131 [ABS47717.1]
CBM48+GH13 (2): YpsIP31758_4006 [ABS46943.1]; YpsIP31758_4005 [ABS47528.1]
CBM50 (2): YpsIP31758_2026 [ABS48567.1]; YpsIP31758_3294 (NlpD) [ABS46904.1]
CBM50+CBM50 (1): YpsIP31758_3656 [ABS48255.1]

Together, these records describe Yersinia pseudotuberculosis IP 31758.